Two-component system - Brevundimonas sp. AJA228-03
KEGG pathway brea02020
Organism: Brevundimonas sp. AJA228-03 (Prokaryotes > Bacteria > Alphaproteobacteria > Brevundimonas)
Genes are placed on KEGG's reference pathway by orthology. The organism may not use every step.
Class: Environmental Information Processing > Signal transduction

Two-component signal transduction systems enable bacteria to sense, respond, and adapt to changes in their environment or in their intracellular state. Each two-component system consists of a sensor protein-histidine kinase (HK) and a response regulator (RR). In the prototypical two-component pathway, the sensor HK phosphorylates its own conserved His residue in response to a signal(s) in the environment. Subsequently, the phosphoryl group of HK is transferred onto a specific Asp residue on the RR. The activated RR can then effect changes in cellular physiology, often by regulating gene expression. Two-component pathways thus often enable cells to sense and respond to stimuli by inducing changes in transcription.

## Interactions and regulation (reference wiring, genes placed by orthology)
Orthophosphate is linked to HZ989_07750 [phoR] (relation type not given).
HZ989_07750 [phoR] activates phoB by phosphorylation.
Potassium cation is linked to HZ989_05725 [envZ] (relation type not given).
HZ989_05725 [envZ] activates HZ989_05730 [ompR] by phosphorylation.
glnD activates HZ989_11765 [glnB].
Nitrogen is linked to HZ989_08175 [ntrY] (relation type not given).
HZ989_08175 [ntrY] activates HZ989_08180 [ntrX] by phosphorylation.
Succinate/(S)-Malate/L-Aspartate is linked to HZ989_04890 [dctB] (relation type not given).
HZ989_04890 [dctB] activates HZ989_04895 [dctD] by phosphorylation.
HZ989_04895 [dctD] induces expression of HZ989_04885 [dctA].
HZ989_02865 [chvG] activates HZ989_02870 [chvI] by phosphorylation.
HZ989_13460 [divJ] activates HZ989_09050 [pleD] and HZ989_09045 [divK] by phosphorylation.
HZ989_09045 [divK] activates HZ989_14555 [pleC].
HZ989_09045 [divK] indirectly inhibits HZ989_04750 [cckA].
HZ989_04750 [cckA] activates HZ989_13505 [chpT] by phosphorylation.
HZ989_13505 [chpT] inhibits HZ989_04140 [cpdR] by phosphorylation.
HZ989_13505 [chpT] activates HZ989_13350 [ctrA] by phosphorylation.
HZ989_14555 [pleC] activates HZ989_09050 [pleD] by phosphorylation.
HZ989_09050 [pleD] is linked to 3',5'-Cyclic diGMP (relation type not given).
HZ989_03490 [regB] activates HZ989_03485 [regA] by phosphorylation.
HZ989_03485 [regA] induces expression of HZ989_04625 [pufM] group (HZ989_04625 [pufM], HZ989_04620 [pufL], HZ989_04615 [pufA], HZ989_04610 [pufB]), puhA, HZ989_01015 [CYC]/HZ989_04555 [CYC], petA, HZ989_06240 [CYTB], HZ989_06245 [CYC1], ccoN, ccoO, HZ989_05445 [ccoQ], ccoP, HZ989_12460 [cydA] and cydB.

## Genes
HZ989_07750: PAS domain-containing protein [K07636; EC 2.7.13.3]
phoB (HZ989_07775): phosphate regulon transcriptional regulator PhoB [K07657]
HZ989_13020: alkaline phosphatase D family protein [K01113; EC 3.1.3.1]
HZ989_13110: alkaline phosphatase D family protein [K01113; EC 3.1.3.1]
HZ989_00605: substrate-binding domain-containing protein [K02040]
HZ989_00640: phosphatase PAP2 family protein [K09474; EC 3.1.3.2]
HZ989_05725: HAMP domain-containing protein [K07638; EC 2.7.13.3]
HZ989_05730: response regulator transcription factor [K07659]
HZ989_14600: Do family serine endopeptidase [K04771; EC 3.4.21.107]
HZ989_05675: flagellin [K02406]
HZ989_06440: flagellin [K02406]
HZ989_06450: flagellin [K02406]
HZ989_08885: flagellin [K02406]
motA (HZ989_00055): flagellar motor stator protein MotA [K02556]
HZ989_09670: COX15/CtaA family protein [K02259; EC 1.17.99.9]
dnaA (HZ989_01685): chromosomal replication initiator protein DnaA [K02313]
HZ989_02865: sensor N-terminal transmembrane domain-containing protein [K14980; EC 2.7.13.3]
HZ989_02870: response regulator transcription factor [K14981]
HZ989_06030: CoA ester lyase [K01644; EC 4.1.3.34]
HZ989_08485: EAL domain-containing protein [K07678; EC 2.7.13.3]
HZ989_00935: Flp family type IVb pilin [K02651]
HZ989_00940: Flp family type IVb pilin [K02651]
HZ989_00945: Flp family type IVb pilin [K02651]
HZ989_01405: Flp family type IVb pilin [K02651]
cpaB (HZ989_00955): Flp pilus assembly protein CpaB [K02279]
HZ989_00960: type II and III secretion system protein family protein [K02280]
HZ989_00970: pilus assembly protein CpaE [K02282]
tadA (HZ989_00975): Flp pilus assembly complex ATPase component TadA [K02283; EC 7.4.2.8]
HZ989_00980: type II secretion system F family protein [K12510]
HZ989_00985: type II secretion system F family protein [K12511]
glnD (HZ989_02605): [protein-PII] uridylyltransferase [K00990; EC 2.7.7.59]
HZ989_11765: P-II family nitrogen regulator [K04751]
glnA (HZ989_11770): type I glutamate--ammonia ligase [K01915; EC 6.3.1.2]
HZ989_08175: PAS domain-containing sensor histidine kinase [K13598; EC 2.7.13.3]
HZ989_08180: sigma-54-dependent Fis family transcriptional regulator [K13599]
HZ989_00530: acetyl-CoA C-acetyltransferase [K00626; EC 2.3.1.9]
HZ989_01070: acetyl-CoA C-acetyltransferase [K00626; EC 2.3.1.9]
HZ989_08415: thiolase domain-containing protein [K00626; EC 2.3.1.9]
HZ989_08450: acetyl-CoA C-acyltransferase [K00626; EC 2.3.1.9]
HZ989_12425: acetyl-CoA C-acyltransferase [K00626; EC 2.3.1.9]
HZ989_04890: sensor histidine kinase [K10125; EC 2.7.13.3]
HZ989_04895: sigma-54-dependent Fis family transcriptional regulator [K10126]
HZ989_04885: dicarboxylate/amino acid:cation symporter [K11103]
rpoN (HZ989_04285): RNA polymerase factor sigma-54 [K03092]
HZ989_13515: protein-glutamate O-methyltransferase CheR [K00575; EC 2.1.1.80]
HZ989_13250: response regulator [K03413]
HZ989_13510: response regulator [K03413]
HZ989_14555: PAS-domain containing protein [K07716; EC 2.7.13.3]
HZ989_09050: PleD family two-component system response regulator [K02488; EC 2.7.7.65]
HZ989_13460: sensor histidine kinase [K11357; EC 2.7.13.3]
HZ989_09045: response regulator [K11443]
HZ989_04750: response regulator [K13587; EC 2.7.13.3]
HZ989_13505: histidine phosphotransferase [K13588]
HZ989_13350: response regulator transcription factor [K13584]
HZ989_04140: response regulator [K13589]
HZ989_05790: sigma-54-dependent Fis family transcriptional regulator [K10943]
HZ989_03490: ActS/PrrB/RegB family redox-sensitive histidine kinase [K15011; EC 2.7.13.3]
HZ989_03485: ActR/PrrA/RegA family redox response regulator transcription factor [K15012]
HZ989_04625: photosynthetic reaction center subunit M [K08929]
HZ989_04620: photosynthetic reaction center subunit L [K08928]
HZ989_04615: light-harvesting protein [K08926]
HZ989_04610: light-harvesting protein [K08927]
puhA (HZ989_04485): photosynthetic reaction center subunit H [K13991]
petA (HZ989_06235): ubiquinol-cytochrome c reductase iron-sulfur subunit [K00411; EC 7.1.1.8]
HZ989_06240: cytochrome b N-terminal domain-containing protein [K00412]
HZ989_06245: cytochrome c1 [K00413]
HZ989_01015: cytochrome c family protein [K08738]
HZ989_04555: cytochrome c family protein [K08738]
ccoN (HZ989_05435): cytochrome-c oxidase, cbb3-type subunit I [K00404; EC 7.1.1.9]
ccoO (HZ989_05440): cytochrome-c oxidase, cbb3-type subunit II [K00405]
HZ989_05445: cbb3-type cytochrome c oxidase subunit 3 [K00407]
ccoP (HZ989_05450): cytochrome-c oxidase, cbb3-type subunit III [K00406]
HZ989_12460: cytochrome ubiquinol oxidase subunit I [K00425; EC 7.1.1.7]
cydB (HZ989_12455): cytochrome d ubiquinol oxidase subunit II [K00426; EC 7.1.1.7]
HZ989_09190: TolC family outer membrane protein [K12340]
HZ989_03970: polysaccharide export protein [K01991]
HZ989_11905: polysaccharide export protein [K01991]
HZ989_07495: FecR family protein [K07165]
HZ989_13640: FecR domain-containing protein [K07165]
HZ989_11195: response regulator [K20974; EC 2.7.13.3]
HZ989_04200: acetyl-CoA C-acyltransferase [K00626; EC 2.3.1.9]
